Pathway: Inositol phosphate metabolism - Desulfosporosinus acidiphilus
KEGG pathway dai00562
Organism: Desulfosporosinus acidiphilus (Prokaryotes > Bacteria > Clostridia > Desulfosporosinus)
Genes are placed on KEGG's reference pathway by orthology. The organism may not use every step.
Class: Metabolism > Carbohydrate metabolism

[Reactions]
  1D-myo-Inositol 3-phosphate => myo-Inositol. 1D-myo-Inositol 3-phosphate + H2O <=> myo-Inositol + Orthophosphate (R01187, EC 3.1.3.25). Catalysed by myo-inositol-1(or 4)-monophosphatase: Desaci_1995.
  1-Phosphatidyl-D-myo-inositol => Inositol 1-phosphate. 1-Phosphatidyl-D-myo-inositol + H2O <=> Inositol 1-phosphate + 1,2-Diacyl-sn-glycerol (R03332, EC 3.1.4.3). Catalysed by phospholipase C: Desaci_1710, Desaci_4172.
  Inositol 1-phosphate => myo-Inositol. Inositol 1-phosphate + H2O <=> myo-Inositol + Orthophosphate (R01185, EC 3.1.3.25). Catalysed by myo-inositol-1(or 4)-monophosphatase: Desaci_1995.
  Glycerone phosphate => D-Glyceraldehyde 3-phosphate. D-Glyceraldehyde 3-phosphate <=> Glycerone phosphate (R01015, EC 5.3.1.1). Catalysed by triosephosphate isomerase (TIM): Desaci_4573.
  myo-Inositol 4-phosphate => myo-Inositol. myo-Inositol 4-phosphate + H2O <=> myo-Inositol + Orthophosphate (R01186, EC 3.1.3.25). Catalysed by myo-inositol-1(or 4)-monophosphatase: Desaci_1995.
